Oxidative phosphorylation - Arcobacter aquimarinus
KEGG pathway aaqi00190
Organism: Arcobacter aquimarinus (Prokaryotes > Bacteria > Campylobacterota > Arcobacter)
The steps and any description are KEGG's general ones. This genome's genes are matched to them by orthology.
Class: Metabolism > Energy metabolism

## Reactions
* Succinate + Quinone => Fumarate + Hydroquinone. Quinone + Succinate <=> Hydroquinone + Fumarate (R02164, EC 1.3.5.1). Catalysed by succinate dehydrogenase flavoprotein subunit: frdA (AAQM_0369); succinate dehydrogenase iron-sulfur subunit: frdB (AAQM_0368); succinate dehydrogenase subunit C: frdC (AAQM_0370).
* Ubiquinone + NADH + H+ => Ubiquinol + NAD+. Ubiquinone + NADH + H+ + 4 H+ <=> Ubiquinol + NAD+ + 4 H+ (R11945, EC 7.1.1.2). Catalysed by NADH-quinone oxidoreductase subunit A: nuoA (AAQM_0384), nuoA2 (AAQM_2409); NADH-quinone oxidoreductase subunit B: nuoB (AAQM_0383), nuoB2 (AAQM_2408); NADH-quinone oxidoreductase subunit C: nuoC2 (AAQM_2407); NADH-quinone oxidoreductase subunit D: nuoD2 (AAQM_2406); NADH-quinone oxidoreductase subunit E: nuoE (AAQM_0381), nuoE2 (AAQM_2405); NADH-quinone oxidoreductase subunit F: nuoF (AAQM_0380), AAQM_2404; NADH-quinone oxidoreductase subunit G: nuoG (AAQM_0378), nuoG2 (AAQM_2403); NADH-quinone oxidoreductase subunit H: nuoH (AAQM_0377), nuoH2 (AAQM_2402); NADH-quinone oxidoreductase subunit I: nuoI (AAQM_0376), nuoI2 (AAQM_2401); NADH-quinone oxidoreductase subunit J: nuoJ (AAQM_0375), nuoJ2 (AAQM_2400); NADH-quinone oxidoreductase subunit K: nuoK (AAQM_0374), nuoK2 (AAQM_2399); NADH-quinone oxidoreductase subunit L: nuoL (AAQM_0373), nuoL2 (AAQM_2398); NADH-quinone oxidoreductase subunit M: nuoM (AAQM_0372), nuoM2 (AAQM_2397); NADH-quinone oxidoreductase subunit N: nuoN (AAQM_0371), nuoN2 (AAQM_2396); NADH-quinone oxidoreductase subunit C/D: nuoCD (AAQM_0382).

## Other genes on the map
* AAQM_0503: putative membrane protein [K00404; EC 7.1.1.9]
* ccoN (AAQM_2258): cytochrome c oxidase CcoNOPQ, cbb3-type, subunit I [K00404; EC 7.1.1.9]
* ccoO (AAQM_2257): cytochrome c oxidase cbb3-type subunit II [K00405]
* ccoP (AAQM_2255): cytochrome c oxidase cbb3-type subunit III [K00406]
* ccoQ (AAQM_2256): cytochrome c oxidase cbb3-type subunit IV [K00407]
* petA (AAQM_2212): ubiquinol cytochrome c oxidoreductase PetABC, [2Fe-2S] subunit [K00411; EC 7.1.1.8]
* petB (AAQM_2213): ubiquinol-cytochrome c reductase cytochrome b subunit [K00412]
* petC (AAQM_2214): ubiquinol-cytochrome c reductase cytochrome c1 subunit [K00413]
* atpB (AAQM_2207): F-type H+-transporting ATPase subunit a [K02108]
* atpF' (AAQM_0680): F-type H+-transporting ATPase subunit b [K02109]
* atpF (AAQM_0681): F-type H+-transporting ATPase subunit b [K02109]
* atpE (AAQM_1913): F-type H+-transporting ATPase subunit c [K02110]
* atpA (AAQM_0683): ATP synthase, F1 complex, alpha subunit [K02111; EC 7.1.2.2, 7.2.2.1]
* atpD (AAQM_0685): ATP synthase, F1 complex, beta subunit [K02112; EC 7.1.2.2, 7.2.2.1]
* atpH (AAQM_0682): F-type H+-transporting ATPase subunit delta [K02113]
* atpC (AAQM_0686): F-type H+-transporting ATPase subunit epsilon [K02114]
* atpG (AAQM_0684): F-type H+-transporting ATPase subunit gamma [K02115]
* ndh (AAQM_2417): NADH dehydrogenase [K03885; EC 1.6.5.9]
* cccA1 (AAQM_0582): cytochrome c [K08738]
* cccA2 (AAQM_1181): cytochrome c [K08738]
* ppaB (AAQM_0702): inorganic pyrophosphatase, manganese-dependent [K15986; EC 3.6.1.1]
* AAQM_1861: polyphosphate kinase 2 [K22468; EC 2.7.4.34]
* ppk2 (AAQM_1862): polyphosphate kinase 2 [K22468; EC 2.7.4.34]

## Modules complete in this genome
* Cytochrome c oxidase, cbb3-type (M00156)
* NADH:quinone oxidoreductase, prokaryotes (M00144)
* Cytochrome bc1 complex respiratory unit (M00151)
* F-type ATPase, prokaryotes and chloroplasts (M00157)
